Organism: Brassica oleracea
Source: MapMan bin assignment (PLAZA 5.0)

Genes assigned to this bin (4):
BolC4t28154H, BolC3t12614H, BolC1t04789H, BolC2t06015H

MapMan bin: Coenzyme metabolism > pyridoxalphosphate biosynthesis > pyridoxal 5'-phosphate synthase complex > synthase component
Identifier: 7.7.1.1
Parent bin: Coenzyme metabolism > pyridoxalphosphate biosynthesis > pyridoxal 5'-phosphate synthase complex
